Organism: Chlamydomonas reinhardtii
Source: MapMan bin assignment (MapMan 3, JGI v5.5)

E3 (1):
CHLRE_02g079750v5

MapMan bin: signalling > light;protein > degradation > ubiquitin
Parent bin: signalling > light;protein > degradation
Child terms with annotated genes: signalling > light;protein > degradation > ubiquitin > E3 (1)
